F1LX35
Organism: Rattus norvegicus (translated from human by orthology)
Evidence: text mining, prediction, high-throughput screens or automatic expansion of pathway diagrams; not curated as such by hand
Identifier: F1LX35

Text-mined or predicted regulation:
- Ncor1 induces transcription of F1LX35 [ExTRI; PMID 17823926]
- Transcription factors without a cited paper, each regulates transcription of F1LX35: A0A8I5ZMQ8, Tfap2c [ENCODE-distal, PAZAR, DoRothEA confidence D]; Batf, Bcl11a, Ebf1, Mef2a, Nfkb1, Tcf12 [ENCODE-proximal]; Cebpb, Ep300, Fos, Jun, Smc3, Tfap2a, Usf2 [ENCODE-distal]; Egr1, Esr1, Foxa1 [PAZAR, DoRothEA confidence D]; Jund [ENCODE-distal, ENCODE-proximal]